A KEGG organism pathway
Organism: Pyricularia oryzae (Eukaryotes > Fungi > Ascomycetes > Sordariomycetes)
Derived from the reference map by orthology, which does not show that the pathway is active here.

## Genes
  MGG_11205: dynein heavy chain [K10413]
  MGG_04771: cytoplasmic dynein 1 intermediate chain 2 [K10415]
  MGG_03075: dynein light intermediate chain [K10416]
  MGG_15645: hypothetical protein [K10418]
  MGG_02760: hypothetical protein [K10419]
  MGG_03960: dynactin ro-3 [K04648]
  MGG_00222: dynactin Arp1 p62 subunit RO2 [K10426]
  MGG_08423: dynactin subunit 5 [K10427]
  MGG_00646: hypothetical protein [K10428]
  MGG_16793: actin-like protein [K16575]
  MGG_12818: F-actin-capping protein subunit alpha [K10364]
  MGG_09902: F-actin-capping protein subunit beta [K10365]
  MGG_01063: hypothetical protein [K16536]
  MGG_06650: tubulin alpha-B chain [K07374]
  MGG_11412: tubulin alpha chain [K07374]
  MGG_00604: tubulin beta chain [K07375]
  MGG_00961: tubulin gamma chain [K10389]
  MGG_01757: kinesin heavy chain [K10396; EC 5.6.1.3]
  MGG_09255: kinesin-II 85 kDa subunit [K10392]
  MGG_01175: kinesin-II 85 kDa subunit [K10398]
  MGG_04366: kinesin-II 85 kDa subunit [K11498]
  MGG_06839: kinesin [K10401]
  MGG_05350: carboxy-terminal kinesin 2 [K10405; EC 5.6.1.4]
  MGG_00748: myosin-1 [K10356]
  MGG_16213: hypothetical protein [K10357]
  MGG_03060: myosin type II heavy chain [K10352]
  MGG_03982: actin [K10355]
  MGG_08078: hypothetical protein [K17945]

Name of this pathway: Motor proteins - Pyricularia oryzae
KEGG pathway mgr04814
Class: Cellular Processes > Cell motility
